Mannose type O-glycan biosynthesis - Equus caballus (horse)
KEGG pathway ecb00515
Organism: Equus caballus (horse) (Eukaryotes > Animals > Mammals > Perissodactyla)
Genes are placed on KEGG's reference pathway by orthology. The organism may not use every step.
Class: Metabolism > Glycan biosynthesis and metabolism

Biosynthesis of mammalian O-mannosyl glycans is initiated by the transfer of mannose from mannose-P-Dol to serine or threonine residue, followed by extensions with N-acetylglucosamine (GlcNAc) and galactose (Gal) to generate core M1, M2 and M3 glycans. Core M1 and M2 glycans can then be further attached by fucose residues, sialic acid terminals and sulfatded glucuroinc acid terminals. Core M3 glycan is involved in the synthesis of alpha-dystroglycan, a heavily glycosylated protein found in muscle and brain tissues. Core M3 glycan contains a tandem repeat of ribitol 5-phosphate (Rbo5P) and -alpha3-GlcA-beta3-Xyl- repeating structures. Defects of genes encoding core glycans and modified core M3 glycans are associated with various congenital diseases, such as muscular dystrophies caused by reduced O-mannosylation of alpha-dystroglycan in skeletal muscles.

O-glycan biosynthesis, mannose type (core M3) (module M00872, complete in this genome):
(1) Dolichyl phosphate D-mannose + [Protein]-L-serine => (Man)1 (Ser/Thr)1. Dolichyl phosphate D-mannose + [Protein]-L-serine <=> Dolichyl phosphate + G13027 (R07620, EC 2.4.1.109). Catalysed by dolichyl-phosphate-mannose-protein mannosyltransferase: POMT2 (100059121), POMT1 (100069575).
(2) (Man)1 (Ser/Thr)1 => (GlcNAc)1 (Man)1 (Ser/Thr)1. UDP-N-acetyl-D-glucosamine + G13027 <=> UDP + G13087 (R11407, EC 2.4.1.312). Catalysed by protein O-mannose beta-1,4-N-acetylglucosaminyltransferase: POMGNT2 (100067004).
(3) (GlcNAc)1 (Man)1 (Ser/Thr)1 => O-mannose core M3. G13087 + UDP-N-acetyl-D-galactosamine <=> O-mannose core M3 + UDP (R12292, EC 2.4.1.313). Catalysed by beta-1,3-N-acetylgalactosaminyltransferase 2: B3GALNT2 (100058647).
(4) O-mannose core M3 => Phospho-core M3. O-mannose core M3 + ATP <=> Phospho-core M3 + ADP (R12293, EC 2.7.1.183). Catalysed by glycoprotein-mannosyl O6-kinase: POMK (100053457).
(5) New starting compound: CTP + D-Ribitol 5-phosphate => CDP-ribitol. CTP + D-Ribitol 5-phosphate <=> Diphosphate + CDP-ribitol (R02921, EC 2.7.7.40). Catalysed by D-ribitol-5-phosphate cytidylyltransferase: CRPPA (100065851).
(6) CDP-ribitol + Phospho-core M3 => (GalNAc)1 (GlcNAc)1 (Man)1 (Rib-ol)1 (P)2 (Ser/Thr)1. Phospho-core M3 + CDP-ribitol <=> G13093 + CMP (R12294, EC 2.7.8.-). Catalysed by fukutin: FKTN (100054199).
(7) (GalNAc)1 (GlcNAc)1 (Man)1 (Rib-ol)1 (P)2 (Ser/Thr)1 => (GalNAc)1 (GlcNAc)1 (Man)1 (Rib-ol)2 (P)3 (Ser/Thr)1. G13093 + CDP-ribitol <=> G13094 + CMP (R12295, EC 2.7.8.-). Catalysed by fukutin-related protein: FKRP (102148152).
(8) (GalNAc)1 (GlcNAc)1 (Man)1 (Rib-ol)2 (P)3 (Ser/Thr)1 => (GalNAc)1 (GlcNAc)1 (Man)1 (Rib-ol)2 (Xyl)1 (P)3 (Ser/Thr)1. UDP-D-xylose + G13094 <=> UDP + G13095 (R12244, EC 2.4.2.61). Catalysed by alpha-dystroglycan beta1,4-xylosyltransferase: RXYLT1 (100056566).
(9) (GalNAc)1 (GlcNAc)1 (Man)1 (Rib-ol)2 (Xyl)1 (P)3 (Ser/Thr)1 => (GalNAc)1 (GlcA)1 (GlcNAc)1 (Man)1 (Rib-ol)2 (Xyl)1 (P)3 (Ser/Thr)1. G13095 + UDP-D-glucuronate <=> G13096 + UDP (R12296, EC 2.4.1.-). Catalysed by beta-1,4-glucuronyltransferase 1: B4GAT1 (100058396).
(10) (GalNAc)1 (GlcA)1 (GlcNAc)1 (Man)1 (Rib-ol)2 (Xyl)1 (P)3 (Ser/Thr)1 => (GalNAc)1 (GlcA)1 (GlcNAc)1 (Man)1 (Rib-ol)2 (Xyl)2 (P)3 (Ser/Thr)1. G13096 + UDP-D-xylose <=> G13097 + UDP (R12297, EC 2.4.2.-). Catalysed by glycosyltransferase-like protein LARGE: LARGE2 (100056834), LARGE1 (100068935).
(11) (GalNAc)1 (GlcA)1 (GlcNAc)1 (Man)1 (Rib-ol)2 (Xyl)2 (P)3 (Ser/Thr)1 => (GalNAc)1 (GlcA)2 (GlcNAc)1 (Man)1 (Rib-ol)2 (Xyl)2 (P)3 (Ser/Thr)1. G13097 + UDP-D-glucuronate <=> G13098 + UDP (R12298, EC 2.4.1.-). Catalysed by glycosyltransferase-like protein LARGE: LARGE2, LARGE1.

Further reactions:
  (Man)1 (Ser/Thr)1 => (GlcNAc)1 (Man)1 (Ser/Thr)1. UDP-N-acetyl-D-glucosamine + G13027 <=> UDP + G13026 (R07619, EC 2.4.1.-). Catalysed by beta-1,2-N-acetylglucosaminyltransferase: POMGNT1 (100052003).
  (GlcNAc)1 (Man)1 (Ser/Thr)1 => (GlcNAc)2 (Man)1 (Ser/Thr)1. UDP-N-acetyl-D-glucosamine + G13026 <=> UDP + G13028 (R07621, EC 2.4.1.-). Catalysed by mannosyl alpha-1,6-glycoprotein beta-1,6-N-acetyl-glucosaminyltransferase, isozyme B: MGAT5B (100058438).

Other genes on the map:
  B3GAT1 (100072914): galactosylgalactosylxylosylprotein 3-beta-glucuronosyltransferase 1 isoform X1 [K00735; EC 2.4.1.135]
  ST3GAL3 (100053104): CMP-N-acetylneuraminate-beta-1,4-galactoside alpha-2,3-sialyltransferase isoform X3 [K00781; EC 2.4.3.6]
  FUT9 (100071396): alpha-(1,3)-fucosyltransferase 9 isoform X1 [K03663; EC 2.4.1.152]
  FUT4 (100067105): galactoside alpha-1,3-fucosyltransferase 4 [K07632; EC 2.4.1.-]
  B4GALT1 (100068209): beta-1,4-galactosyltransferase 1 [K07966; EC 2.4.1.22, 2.4.1.90, 2.4.1.38, 2.4.1.-]
  B4GALT2 (100066149): beta-1,4-galactosyltransferase 2 isoform X1 [K07967; EC 2.4.1.22, 2.4.1.90, 2.4.1.38, 2.4.1.-]
  100065936: beta-1,4-galactosyltransferase 3 isoform X1 [K07968; EC 2.4.1.90, 2.4.1.38, 2.4.1.-]
  B4GALT3 (100066144): beta-1,4-galactosyltransferase 3 isoform X2 [K07968; EC 2.4.1.90, 2.4.1.38, 2.4.1.-]
  CHST10 (100050281): carbohydrate 3-sulfotransferase 10 [K09674; EC 2.8.2.-]
  B3GAT2 (100071000): galactosylgalactosylxylosylprotein 3-beta-glucuronosyltransferase 2 isoform X1 [K10157; EC 2.4.1.135]

Modules complete in this genome:
  O-glycan biosynthesis, mannose type (core M3) (M00872)
